AGORA2 Bacteroides xylanisolvens ERR2221139: genome-scale metabolic model of Bacteroides xylanisolvens ERR2221139 (version 2.01)
AGORA2 reconstructs the metabolism of human-associated microbes: drafts from KBase/ModelSEED refined with the DEMETER pipeline (Heinken et al. 2023, PMID 36658342).

The model has 1285 reactions, 1172 metabolites and 712 genes. Metabolites by compartment: cytosol 926, extracellular space 123, periplasm 123.

Subsystems (reactions, genes):
- Transport, periplasmatic: 246, 0
- Exchange/demand reaction: 132, 102
- Glycerophospholipid metabolism: 112, 27
- Fatty acid synthesis: 110, 15
- Nucleotide interconversion: 54, 29
- Lipopolysaccharide biosynthesis: 30, 12
- Cell wall biosynthesis: 29, 16
- Glycolysis/gluconeogenesis: 25, 31
- Folate metabolism: 25, 21
- Valine, leucine, and isoleucine metabolism: 24, 13
- Vitamin B12 metabolism: 24, 10
- Arginine and proline metabolism: 21, 18
- Glycine, serine, alanine, and threonine metabolism: 20, 26
- Pentose phosphate pathway: 20, 21
- Fructose and mannose metabolism: 19, 28
- Peptide metabolism: 18, 4
- Ubiquinone and other terpenoid-quinone biosynthesis: 18, 5
- Citric acid cycle: 16, 17
- Aminosugar metabolism: 15, 40
- Methionine and cysteine metabolism: 15, 17
- NAD metabolism: 15, 13
- Pyruvate metabolism: 14, 15
- Starch and sucrose metabolism: 14, 31
- Histidine metabolism: 14, 14
- Vitamin B6 metabolism: 13, 8
- Terpenoid backbone biosynthesis: 13, 8
- Pentose and glucuronate interconversions: 12, 13
- Purine synthesis: 12, 12
- Vitamin B2 metabolism: 12, 11
- Pyrimidine synthesis: 12, 18
- Reactions with no subsystem: 11, 4
- Phenylalanine metabolism: 11, 11
- CoA synthesis: 10, 8
- Alanine and aspartate metabolism: 10, 13
- Tryptophan metabolism: 9, 8
- Pyrimidine catabolism: 9, 7
- Purine catabolism: 8, 8
- Lysine metabolism: 7, 4
- Thiamine metabolism: 7, 8
- Heme synthesis: 7, 1
- Glutamate metabolism: 7, 12
- Propanoate metabolism: 6, 11
- Urea cycle: 6, 2
- Plant polysaccharide degradation: 5, 8
- Galactose metabolism: 5, 34
- Inositol phosphate metabolism: 5, 5
- Nucleotide salvage pathway: 4, 3
- Biotin metabolism: 4, 9
- Glutathione metabolism: 4, 4
- Cholesterol metabolism: 4, 3
- Glyoxylate and dicarboxylate metabolism: 4, 4
- Unassigned: 4, 8
- Fatty acid oxidation: 3, 8
- Butanoate metabolism: 3, 5
- Tyrosine metabolism: 3, 8
- Aminobenzoate degradation: 2, 4
- Nucleotide sugar metabolism: 2, 2
- tRNA Charging: 2, 1
- Drug metabolism: 2, 0
- Oxidative phosphorylation: 2, 0
- Others: 2, 3
- Sulfur metabolism: 2, 3
- ROS detoxification: 2, 7
- Phosphonate and phosphinate metabolism: 1, 1
- Beta-alanine metabolism: 1, 1
- Transport, extracellular: 1, 0
- Benzoate degradation: 1, 2
- Tetrahydrobiopterin metabolism: 1, 1
- Miscellaneous: 1, 1
- Squalene and cholesterol synthesis: 1, 2
- Aminophosphonate metabolism: 1, 1
- Lipoate metabolism: 1, 1